GMP biosynthesis in Evansella cellulosilytica DSM 2522

Class: Purine metabolism. Proteins placed by automatic annotation (unreviewed entries).

Sub-pathway: GMP from XMP (L-Gln route)
Step 1 of 1: GMP synthase (glutamine-hydrolyzing) (EC 6.3.5.2). Genes: guaA (Bcell_0403, E6TVX6)
  XMP + L-glutamine + ATP + H2O = GMP + L-glutamate + AMP + diphosphate + 2 H(+) [RHEA:11680]
